Organism: Branchiostoma lanceolatum. Proteins placed by automatic annotation (unreviewed entries).

Member: purine-nucleoside phosphorylase (EC 2.4.2.1). Genes: PNP (BLAG_LOCUS21867, A0A8K0AA90)
  guanosine + phosphate = alpha-D-ribose 1-phosphate + guanine [RHEA:13233]
  inosine + phosphate = alpha-D-ribose 1-phosphate + hypoxanthine [RHEA:27646]
  2'-deoxyinosine + phosphate = 2-deoxy-alpha-D-ribose 1-phosphate + hypoxanthine [RHEA:27750]
  2'-deoxyguanosine + phosphate = 2-deoxy-alpha-D-ribose 1-phosphate + guanine [RHEA:27738]

Pathway: purine nucleoside salvage (purine metabolism) in Branchiostoma lanceolatum.
